One subsystem of Aliivibrio_sp__A17_bc61__testmultiplegenomes_RAST_fbamodel_SEED_model (TheMEMOLab/SalmonMicrobialGenomeAtlas_SMGA), a genome-scale metabolic model of Aliivibrio sp.: 3 reactions and 6 genes.
The model file names no subsystems; reactions are grouped by the subsystem or pathway that their identifiers have in BiGG, VMH, KEGG or MetaCyc, so a group may be only a fragment of its pathway.

1. ATP:glycerol 3-phosphotransferase, EC 2.7.1.30
   ATP + Glycerol -> ADP + H+ + Glycerol-3-phosphate  (cytosol_0)
   Genes: Aliivibrio_sp._A17_bc61__testmultiplegenomes.RAST.CDS.3093

2. Glycerol:NAD+ oxidoreductase, EC 1.1.1.-, 1.1.1.1, 1.1.1.21
   NAD + Glycerol <-> NADH + H+ + D-Glyceraldehyde  (cytosol_0)
   Genes: Aliivibrio_sp._A17_bc61__testmultiplegenomes.RAST.CDS.2765 or Aliivibrio_sp._A17_bc61__testmultiplegenomes.RAST.CDS.2762 or Aliivibrio_sp._A17_bc61__testmultiplegenomes.RAST.CDS.591 or Aliivibrio_sp._A17_bc61__testmultiplegenomes.RAST.CDS.877

3. D-Glyceraldehyde:NAD+ oxidoreductase, EC 1.2.1.3
   H2O + NAD + D-Glyceraldehyde -> NADH + 2 H+ + Glycerate  (cytosol_0)
   Genes: Aliivibrio_sp._A17_bc61__testmultiplegenomes.RAST.CDS.1433

Genes: Aliivibrio_sp._A17_bc61__testmultiplegenomes.RAST.CDS.3093, Aliivibrio_sp._A17_bc61__testmultiplegenomes.RAST.CDS.2765, Aliivibrio_sp._A17_bc61__testmultiplegenomes.RAST.CDS.2762, Aliivibrio_sp._A17_bc61__testmultiplegenomes.RAST.CDS.591, Aliivibrio_sp._A17_bc61__testmultiplegenomes.RAST.CDS.877, Aliivibrio_sp._A17_bc61__testmultiplegenomes.RAST.CDS.1433

Subsystem: Glycerolipid metabolism